# Biotin metabolism - Kroppenstedtia pulmonis
KEGG pathway kpul00780
Organism: Kroppenstedtia pulmonis (Prokaryotes > Bacteria > Bacilli > Kroppenstedtia)
The steps and any description are KEGG's general ones. This genome's genes are matched to them by orthology.
Only part of this genome's gene assignments is listed here.
Class: Metabolism > Metabolism of cofactors and vitamins

Biotin (vitamin H or vitamin B7) is the essential cofactor of biotin-dependent carboxylases, such as pyruvate carboxylase and acetyl-CoA carboxylase. Mammals cannot synthesize biotin, while in bacteria, fungi, and plants it is synthesized from pimelate thioester through different pathways. In E. coli and many organisms, pimelate thioester is derived from malonyl-ACP. The pathway starts with the methylation to malonyl-ACP methyl ester, followed by the fatty acid chain elongation cycle to form pimeloyl-ACP methyl ester, which is then demethylated to form pimeloyl-ACP. Pimeloyl-ACP is converted to biotin through the final four steps in the biotin bicyclic ring assembly, which are conserved among biotin-producing organisms. In B. subtilis, biotin is derived from pimeloyl-ACP formed by oxidative cleavage of long-chain acyl-ACPs. Some bacteria synthesize biotin from pimeloyl-CoA derived from pimelate. Biotin is covalently attached to biotin-dependent carboxylase by biotin protein ligase, also known as holocarboxylase synthase in mammals, to form an active holocarboxylase. After degradation of the biotinylated carboxylase into biocytin, it is further degraded by biotinidase to release free biotin, which is recycled in holocarboxylase synthesis. Biotin is catabolized by beta-oxidation of the valeric acid side chain or oxidation of sulfur in the heterocyclic ring.

Pimeloyl-ACP biosynthesis, BioC-BioH pathway, malonyl-ACP => pimeloyl-ACP (module M00572, partly present):
1) Malonyl-[acyl-carrier protein] => Malonyl-[acp] methyl ester. S-Adenosyl-L-methionine + Malonyl-[acyl-carrier protein] <=> S-Adenosyl-L-homocysteine + Malonyl-[acp] methyl ester (R09543, EC 2.1.1.197). Catalysed by malonyl-CoA O-methyltransferase: bioC (GXN76_01950).
2) Malonyl-[acp] methyl ester => 3-Ketoglutaryl-[acp] methyl ester. Malonyl-[acp] methyl ester + Malonyl-[acyl-carrier protein] <=> 3-Ketoglutaryl-[acp] methyl ester + CO2 + Acyl-carrier protein (R10115, EC 2.3.1.179). Catalysed by 3-oxoacyl-[acyl-carrier-protein] synthase II: GXN76_01460.
3) 3-Ketoglutaryl-[acp] methyl ester => 3-Hydroxyglutaryl-[acp] methyl ester. 3-Ketoglutaryl-[acp] methyl ester + NADPH + H+ <=> 3-Hydroxyglutaryl-[acp] methyl ester + NADP+ (R10116, EC 1.1.1.100). Catalysed by 3-oxoacyl-[acyl-carrier protein] reductase: GXN76_08360, fabG (GXN76_09290), GXN76_12420.
4) 3-Hydroxyglutaryl-[acp] methyl ester => Enoylglutaryl-[acp] methyl ester. 3-Hydroxyglutaryl-[acp] methyl ester <=> Enoylglutaryl-[acp] methyl ester + H2O (R10117, EC 4.2.1.59). Catalysed by 3-hydroxyacyl-[acyl-carrier-protein] dehydratase: fabZ (GXN76_01465), fabZ (GXN76_15370).
5) Enoylglutaryl-[acp] methyl ester => Glutaryl-[acp] methyl ester. Reaction R10118.
6) Glutaryl-[acp] methyl ester => 3-Ketopimeloyl-[acp] methyl ester. Glutaryl-[acp] methyl ester + Malonyl-[acyl-carrier protein] <=> 3-Ketopimeloyl-[acp] methyl ester + CO2 + Acyl-carrier protein (R10119, EC 2.3.1.179). Catalysed by 3-oxoacyl-[acyl-carrier-protein] synthase II: GXN76_01460.
7) 3-Ketopimeloyl-[acp] methyl ester => 3-Hydroxypimeloyl-[acp] methyl ester. 3-Ketopimeloyl-[acp] methyl ester + NADPH + H+ <=> 3-Hydroxypimeloyl-[acp] methyl ester + NADP+ (R10120, EC 1.1.1.100). Catalysed by 3-oxoacyl-[acyl-carrier protein] reductase: GXN76_08360, fabG, GXN76_12420.
8) 3-Hydroxypimeloyl-[acp] methyl ester => Enoylpimeloyl-[acp] methyl ester. 3-Hydroxypimeloyl-[acp] methyl ester <=> Enoylpimeloyl-[acp] methyl ester + H2O (R10121, EC 4.2.1.59). Catalysed by 3-hydroxyacyl-[acyl-carrier-protein] dehydratase: fabZ.
9) Enoylpimeloyl-[acp] methyl ester => Pimeloyl-[acyl-carrier protein] methyl ester. Reaction R10122.
10) Pimeloyl-[acyl-carrier protein] methyl ester => Pimeloyl-[acyl-carrier protein]. Reaction R09725.
